Nutrient uptake > nitrogen assimilation > nitrate uptake system > nitrate transporter (NRT2)
Cardamine hirsuta, MapMan bin assignment (PLAZA 5.0)

Identifier: 25.1.2.5
Parent bin: Nutrient uptake > nitrogen assimilation > nitrate uptake system

Genes assigned to this bin (6):
CARHR007910, CARHR013290, CARHR150910, CARHR198750, CARHR274450, CARHR274460
